Organism: Streptomyces fagopyri. Proteins placed by automatic annotation (unreviewed entries).

Member: glucosamine-1-phosphate N-acetyltransferase (EC 2.3.1.157); UDP-N-acetylglucosamine diphosphorylase (EC 2.7.7.23). Genes: glmU (GFH48_23840, A0A5Q0LHD8)
  alpha-D-glucosamine 1-phosphate + acetyl-CoA = N-acetyl-alpha-D-glucosamine 1-phosphate + CoA + H(+) [RHEA:13725]
  N-acetyl-alpha-D-glucosamine 1-phosphate + UTP + H(+) = UDP-N-acetyl-alpha-D-glucosamine + diphosphate [RHEA:13509]

Pathway: LPS lipid A biosynthesis (bacterial outer membrane biogenesis) in Streptomyces fagopyri.
